Protoporphyrin-IX biosynthesis in Candidatus Acidiferrum panamense

Class: Porphyrin-containing compound metabolism. Proteins placed by automatic annotation (unreviewed entries).

Sub-pathway: 5-aminolevulinate from L-glutamyl-tRNA(Glu)
Step 1 of 2: glutamyl-tRNA reductase (EC 1.2.1.70). Genes: HRJ53_03505 (A0A7V8NMZ8)
  (S)-4-amino-5-oxopentanoate + tRNA(Glu) + NADP(+) = L-glutamyl-tRNA(Glu) + NADPH + H(+) [RHEA:12344]

Sub-pathway: coproporphyrinogen-III from 5-aminolevulinate
Step 1 of 4: porphobilinogen synthase (EC 4.2.1.24). Genes: hemB (HRJ53_15975, A0A7V8NS36), hemB (HRJ53_01085, A0A7V8SVF6)
  2 5-aminolevulinate = porphobilinogen + 2 H2O + H(+) [RHEA:24064]
Step 4 of 4: uroporphyrinogen decarboxylase (EC 4.1.1.37). Genes: hemE (HRJ53_04250, A0A7V8NMV5), hemE (HRJ53_08825, A0A7V8NPP9)
  uroporphyrinogen III + 4 H(+) = coproporphyrinogen III + 4 CO2 [RHEA:19865]

Sub-pathway: protoporphyrinogen-IX from coproporphyrinogen-III (AdoMet route)
Step 1 of 1: coproporphyrinogen dehydrogenase (EC 1.3.98.3). Genes: hemN (HRJ53_06125, A0A7V8NNV2)
  coproporphyrinogen III + 2 S-adenosyl-L-methionine = protoporphyrinogen IX + 2 5'-deoxyadenosine + 2 L-methionine + 2 CO2 [RHEA:15425]
